# Carbohydrate metabolism > ribose metabolism > ribokinase

Organism: Carpinus fangiana
Source: MapMan bin assignment (PLAZA 5.0)

Genes assigned to this bin (2):
- Cfa019500
- Cfa023965

Identifier: 3.8.1
Parent bin: Carbohydrate metabolism > ribose metabolism
